MapMan bin: Cellular respiration > oxidative phosphorylation > NADH dehydrogenase complex > module N (electron input) > component NQO2
Species: Triticum aestivum
Database: MapMan bin assignment (PLAZA 5.0)
Identifier: 2.4.1.1.2
Parent bin: Cellular respiration > oxidative phosphorylation > NADH dehydrogenase complex > module N (electron input)

Genes assigned to this bin (3):
- LOC123061985 (NADH dehydrogenase [ubiquinone] flavoprotein 2, mitochondrial)
- LOC123139359 (NADH dehydrogenase [ubiquinone] flavoprotein 2, mitochondrial)
- LOC123182563 (NADH dehydrogenase [ubiquinone] flavoprotein 2, mitochondrial)
